Organism: Eggerthella guodeyinii. Proteins placed by automatic annotation (unreviewed entries).

Sub-pathway: acetyl-CoA from acetate
Step 1 of 2: acetate kinase (EC 2.7.2.1). Genes: ackA (GJG86_01745, A0A6N7RJ20)
  acetate + ATP = acetyl phosphate + ADP [RHEA:11352]

Pathway: acetyl-CoA biosynthesis (metabolic intermediate biosynthesis) in Eggerthella guodeyinii.
